Organism: Calamus simplicifolius
Source: MapMan bin assignment (PLAZA 5.0)

Genes assigned to this bin (3):
- CALSI_Maker00031800
- CALSI_Maker00034098
- CALSI_Maker00034941

MapMan bin: Protein biosynthesis > ribosome biogenesis > rRNA biosynthesis > ITS2 rRNA removal > polynucleotide kinase (GRC3)
Identifier: 17.1.1.9.2
Parent bin: Protein biosynthesis > ribosome biogenesis > rRNA biosynthesis > ITS2 rRNA removal
